UDP-alpha-D-xylose biosynthesis in Chloroherpeton thalassium ATCC 35110

Class: Nucleotide-sugar biosynthesis. Proteins placed by automatic annotation (unreviewed entries).

Other members. Genes: Ctha_0448 (B3QUL3)
